Flp/Tad pili in Rhodovulum sulfidophilum DSM 1374

Genome GCF_001633165.1 (Alphaproteobacteria); 9 of 12 orthologous groups present.

- CpaA, Flp/Tad pilus assembly peptidase CpaA/TadV (COG4960): A6W98_RS13915 (WP_042462400.1, 164 aa)
- CpaB, Flp/Tad pilus assembly protein CpaB/RcpC (COG3745): A6W98_RS13870 (WP_042462388.1, 275 aa)
- CpaC, Flp/Tad pilus assembly secretin CpaC/RcpA (COG4964): A6W98_RS13875 (WP_042465127.1, 476 aa)
- CpaE, Flp/Tad pilus assembly ATPase CpaE/TadZ, contains N-terminal REC/TadZ_N domain (COG4963): A6W98_RS13885 (WP_042462392.1, 413 aa)
- CpaF, Flp/Tad pilus assembly ATPase CpaF/TadA (COG4962): A6W98_RS13890 (WP_042465130.1, 476 aa)
- TadB, Flp/Tad pilus assembly platform protein TadB (COG4965): A6W98_RS13895 (WP_042462394.1, 322 aa)
- TadC, Flp/Tad pilus assembly platform protein TadC (COG2064): A6W98_RS13900 (WP_042462396.1, 329 aa)
- TadD, Flp/Tad pilus assembly pilotin TadD, contains TPR repeats (COG5010): A6W98_RS13905 (WP_231098449.1, 160 aa), A6W98_RS13910 (WP_042462398.1, 283 aa)
- TadE, Flp/Tad pilus assembly protein TadE/TadG (TadG includes C-terminal von Willebrand factor A (vWFA) domain) (COG4961): A6W98_RS05395 (WP_052677937.1, 588 aa), A6W98_RS05400 (WP_042458814.1, 175 aa)
Not found in this genome: Flp (COG3847), RcpB (COG6008), TadF (COG6007)
